Path2Models BMID000000141152: Peptidoglycan biosynthesis
Organism: Shewanella sp. (strain ANA-3)
15 reactions and 21 genes.
The model assigns no subsystems; reactions are grouped by the KEGG pathway of their KEGG reaction, so a group may be only a fragment of its pathway. Arrows are two-way because the pipeline did not curate directions.

1. UDP-N-acetylmuramoyl-L-alanyl-D-glutamyl-meso-2,6-diaminoheptanedioate:D-alanyl-D-alanine ligase(ADP-forming) (MNXR5251_i), EC 6.3.2.10, 6.3.2.15
   H(+) + UDP-N-acetylmuramoyl-L-alanyl-D-glutamyl-6-carboxy-L-lysyl-D-alanyl-D-alanine + ADP + phosphate <-> UDP-N-acetylmuramoyl-L-alanyl-D-gamma-glutamyl-meso-2,6-diaminoheptanedioate(4-) + ATP + D-alanyl-D-alanine  (intracellular)
   Genes: Shewana3_3747 or MetaCyc_GJ9K_3870_MONOMER

2. D-alanine:D-alanine ligase (ADP-forming) (MNXR614_i), EC 6.3.2.4
   H(+) + D-alanyl-D-alanine + ADP + phosphate <-> 2 D-alanine zwitterion + ATP  (intracellular)
   Genes: Shewana3_2307 or MetaCyc_GJ9K_2400_MONOMER

3. UDP-N-acetylmuramoyl-L-alanyl-D-glutamyl-L-lysine:alanyl-D-alanine ligase (ADP-forming) (MNXR56012_i), EC 6.3.2.10
   H(+) + ADP + UDP-N-acetyl-alpha-D-muramoyl-L-alanyl-gamma-D-glutamyl-L-lysyl-D-alanyl-D-alanine + phosphate <-> ATP + D-alanyl-D-alanine + UDP-N-acetylmuramoyl-L-alanyl-D-gamma-glutamyl-L-lysine(3-)  (intracellular)
   Genes: Shewana3_3747

4. UDP-N-acetylmuramoyl-L-alanyl-D-glutamate:(L)-meso-2,6-diaminoheptanedioate gamma-ligase (ADP-forming) (MNXR5186_i), EC 6.3.2.13
   H(+) + UDP-N-acetylmuramoyl-L-alanyl-D-gamma-glutamyl-meso-2,6-diaminoheptanedioate(4-) + ADP + phosphate <-> ATP + meso-2,6-diaminopimelic acid dizwitterion + UDP-N-acetylmuramoyl-L-alanyl-D-glutamate(4-)  (intracellular)
   Genes: Shewana3_3748 or MetaCyc_GJ9K_3871_MONOMER

5. UDP-N-acetylmuramoyl-L-alanine:D-glutamate ligase(ADP-forming) (MNXR5205_i), EC 6.3.2.9
   H(+) + ADP + phosphate + UDP-N-acetylmuramoyl-L-alanyl-D-glutamate(4-) <-> UDP-N-acetylmuramoyl-L-alaninate(3-) + ATP + D-glutamate  (intracellular)
   Genes: Shewana3_3745 or MetaCyc_GJ9K_3868_MONOMER

6. UDP-N-acetylmuramate:L-alanine ligase (ADP-forming) (MNXR55986_i), EC 6.3.2.8
   H(+) + UDP-N-acetylmuramoyl-L-alaninate(3-) + ADP + phosphate <-> ATP + L-alanine zwitterion + UDP-N-acetyl-alpha-D-muramate  (intracellular)
   Genes: Shewana3_3742 or MetaCyc_GJ9K_3865_MONOMER

7. UDP-N-acetylmuramate:NADP+ oxidoreductase (MNXR56251_i), EC 1.1.1.158
   H(+) + NADH(2-) + UDP-N-acetyl-3-O-(1-carboxylatovinyl)-alpha-D-glucosamine <-> UDP-N-acetyl-alpha-D-muramate + NAD(+)  (intracellular)
   Genes: Shewana3_0182

8. UDP-N-acetylmuramate:NADP+ oxidoreductase (MNXR55988_i), EC 1.1.1.158
   H(+) + UDP-N-acetyl-3-O-(1-carboxylatovinyl)-alpha-D-glucosamine + NADPH <-> NADP(+) + UDP-N-acetyl-alpha-D-muramate  (intracellular)
   Genes: Shewana3_0182 or MetaCyc_GJ9K_192_MONOMER

9. undecaprenyl-diphosphate phosphohydrolase (MNXR56541_i), EC 3.6.1.27
   H2O + Undecaprenyl diphosphate <-> H(+) + ditrans,octacis-undecaprenyl phosphate + phosphate  (intracellular)
   Genes: Shewana3_3079 or MetaCyc_GJ9K_3186_MONOMER

10. UDPMurAc(oyl-L-Ala-D-gamma-Glu-L-Lys-D-Ala-D-Ala):undecaprenyl-phosphate phospho-N-acetylmuramoyl-pentapeptide-transferase (MNXR59903_i), EC 2.7.8.13
   undecaprenyldiphosphonato-N-acetylmuramoyl-L-alanyl-D-gamma-glutamyl-L-lysyl-D-alanyl-D-alanine + UMP(2-) <-> UDP-N-acetyl-alpha-D-muramoyl-L-alanyl-gamma-D-glutamyl-L-lysyl-D-alanyl-D-alanine + ditrans,octacis-undecaprenyl phosphate  (intracellular)
   Genes: Shewana3_3746

11. UDP-N-acetylmuramoyl-L-alanyl-gamma-D-glutamyl-meso-2,6-diaminopimeloyl-D-alanyl-D-alanine:undecaprenyl-phosphate phospho-N-acetylmuramoyl-pentapeptide-transferase (MNXR36199_i), EC 2.7.8.13
   UDP-N-acetylmuramoyl-L-alanyl-D-glutamyl-6-carboxy-L-lysyl-D-alanyl-D-alanine + ditrans,octacis-undecaprenyl phosphate <-> N-acetylmuramoyl-L-alanyl-D-glutamyl-meso-2,6-diaminopimelyl-D-alanyl-D-alanine-diphosphoundecaprenol + UMP(2-)  (intracellular)
   Genes: Shewana3_3746 or MetaCyc_GJ9K_3869_MONOMER

12. UDP-N-acetyl-D-glucosamine:undecaprenyl-diphospho-N-acetylmuramoyl-L-alanyl-gamma-D-glutamyl-meso-2,6-diaminopimeloyl-D-alanyl-D-alanine 4-beta-N-acetylglucosaminlytransferase (MNXR55985_i), EC 2.4.1.227
   H(+) + N-acetylmuramoyl-L-alanyl-D-glutamyl-meso-2,6-diaminopimelyl-D-alanyl-D-alanine-diphosphoundecaprenyl-N-acetylglucosamine + UDP <-> N-acetylmuramoyl-L-alanyl-D-glutamyl-meso-2,6-diaminopimelyl-D-alanyl-D-alanine-diphosphoundecaprenol + UDP-N-acetyl-alpha-D-glucosamine(2-)  (intracellular)
   Genes: Shewana3_3743 or MetaCyc_GJ9K_3866_MONOMER

13. Phosphoenolpyruvate:UDP-N-acetyl-D-glucosamine 1-carboxyvinyl-transferase (MNXR55980_i), EC 2.5.1.7
   UDP-N-acetyl-alpha-D-glucosamine(2-) + phosphoenolpyruvate <-> UDP-N-acetyl-3-O-(1-carboxylatovinyl)-alpha-D-glucosamine + phosphate  (intracellular)
   Genes: Shewana3_0684 or MetaCyc_GJ9K_709_MONOMER

14. UDP-N-acetyl-D-glucosamine:N-acetyl-alpha-D-muramyl(oyl-L-Ala-gamma-D-Glu-L-Lys-D-Ala-D-Ala)-diphosphoundecaprenol 4-beta-N-acetylglucosaminlytransferase (MNXR55984_i), EC 2.4.1.227
   H(+) + undecaprenyldiphosphonato-N-acetyl-(N-acetylglucosaminyl)muramoyl-L-alanyl-gamma-D-glutamyl-L-lysyl-D-alanyl-D-alanine + UDP <-> undecaprenyldiphosphonato-N-acetylmuramoyl-L-alanyl-D-gamma-glutamyl-L-lysyl-D-alanyl-D-alanine + UDP-N-acetyl-alpha-D-glucosamine(2-)  (intracellular)
   Genes: Shewana3_3743 or MetaCyc_GJ9K_3866_MONOMER

15. ATP:undecaprenol phosphotransferase (MNXR33795_i), EC 2.7.1.66
   H(+) + ADP + ditrans,octacis-undecaprenyl phosphate <-> ATP + di-trans,poly-cis-undecaprenol  (intracellular)
   Genes: MetaCyc_GJ9K_1123_MONOMER

Genes: Shewana3_3747, MetaCyc_GJ9K_3870_MONOMER, Shewana3_3748, MetaCyc_GJ9K_3871_MONOMER, Shewana3_3742, MetaCyc_GJ9K_3865_MONOMER, Shewana3_3745, MetaCyc_GJ9K_3868_MONOMER, Shewana3_2307, MetaCyc_GJ9K_2400_MONOMER, Shewana3_0684, MetaCyc_GJ9K_709_MONOMER, Shewana3_0182, MetaCyc_GJ9K_192_MONOMER, Shewana3_3079, MetaCyc_GJ9K_3186_MONOMER, Shewana3_3743, MetaCyc_GJ9K_3866_MONOMER, Shewana3_3746, MetaCyc_GJ9K_3869_MONOMER, MetaCyc_GJ9K_1123_MONOMER